Redox homeostasis > enzymatic reactive oxygen scavenging > superoxide dismutase activities > copper chaperone (CCS)
Cenchrus purpureus, MapMan bin assignment (PLAZA 5.0)

Identifier: 10.2.1.4
Parent bin: Redox homeostasis > enzymatic reactive oxygen scavenging > superoxide dismutase activities

Genes assigned to this bin (2):
- GWHGAORA021782
- GWHGAORA062743
